Organism: Gloeothece verrucosa PCC 7822. Proteins placed by automatic annotation (unreviewed entries).

Member: aconitate hydratase (EC 4.2.1.3); 2-methylisocitrate dehydratase (EC 4.2.1.99). Genes: Cyan7822_0752 (E0UBE7)
  citrate = D-threo-isocitrate [RHEA:10336]
  (2S,3R)-3-hydroxybutane-1,2,3-tricarboxylate = 2-methyl-cis-aconitate + H2O [RHEA:17941]

Pathway: propanoate degradation (organic acid metabolism) in Gloeothece verrucosa PCC 7822.
